# Aminoacyl-tRNA biosynthesis - Nipponia nippon (crested ibis)
KEGG pathway nni00970
Organism: Nipponia nippon (crested ibis) (Eukaryotes > Animals > Birds > other Neoaves)
Genes are placed on KEGG's reference pathway by orthology. The organism may not use every step.
Class: Genetic Information Processing > Translation

## Reactions
L-Asparaginyl-tRNA(Asn) => L-Aspartyl-tRNA(Asn). L-Asparaginyl-tRNA(Asn) + L-Glutamate + Orthophosphate + ADP <=> L-Aspartyl-tRNA(Asn) + L-Glutamine + ATP + H2O (R04212, EC 6.3.5.6). Catalysed by aspartyl-tRNA(Asn)/glutamyl-tRNA(Gln) amidotransferase subunit A: QRSL1 (104011140); aspartyl-tRNA(Asn)/glutamyl-tRNA(Gln) amidotransferase subunit B: GATB (104021349); aspartyl-tRNA(Asn)/glutamyl-tRNA(Gln) amidotransferase subunit C: GATC (104011502).
Glutaminyl-tRNA => L-Glutamyl-tRNA(Gln). Glutaminyl-tRNA + L-Glutamate + Orthophosphate + ADP <=> L-Glutamyl-tRNA(Gln) + L-Glutamine + ATP + H2O (R03905, EC 6.3.5.7). Catalysed by aspartyl-tRNA(Asn)/glutamyl-tRNA(Gln) amidotransferase subunit A: QRSL1; aspartyl-tRNA(Asn)/glutamyl-tRNA(Gln) amidotransferase subunit B: GATB; aspartyl-tRNA(Asn)/glutamyl-tRNA(Gln) amidotransferase subunit C: GATC.
L-Proline => L-Prolyl-tRNA(Pro). ATP + L-Proline + tRNA(Pro) <=> AMP + Diphosphate + L-Prolyl-tRNA(Pro) (R03661, EC 6.1.1.15). Catalysed by bifunctional glutamyl/prolyl-tRNA synthetase: EPRS1 (104019706).
L-Glutamate => L-Glutamyl-tRNA(Glu). tRNA(Glu) + L-Glutamate + ATP <=> L-Glutamyl-tRNA(Glu) + Diphosphate + AMP (R05578, EC 6.1.1.17). Catalysed by glutamyl-tRNA synthetase: EARS2 (104015283); bifunctional glutamyl/prolyl-tRNA synthetase: EPRS1.

## Other genes on the map
KEG31_t08 (64987197): tRNA-Ala [K14218]
KEG31_t16 (64987188): tRNA-Arg [K14219]
KEG31_t09 (64987198): tRNA-Asn [K14220]
KEG31_t13 (64987201): tRNA-Asp [K14221]
KEG31_t10 (64987199): tRNA-Cys [K14222]
KEG31_t05 (64987195): tRNA-Gln [K14223]
KEG31_t22 (64987190): tRNA-Glu [K14224]
KEG31_t15 (64987184): tRNA-Gly [K14225]
KEG31_t17 (64987189): tRNA-His [K14226]
KEG31_t04 (64987186): tRNA-Ile [K14227]
KEG31_t03 (64987194): tRNA-Leu [K14228]
KEG31_t19 (64987203): tRNA-Leu [K14228]
KEG31_t14 (64987183): tRNA-Lys [K14229]
KEG31_t06 (64987196): tRNA-Met [K14230]
KEG31_t01 (64987205): tRNA-Phe [K14231]
KEG31_t21 (64987204): tRNA-Pro [K14232]
KEG31_t12 (64987182): tRNA-Ser [K14233]
KEG31_t18 (64987202): tRNA-Ser [K14233]
KEG31_t20 (64987185): tRNA-Thr [K14234]
KEG31_t07 (64987187): tRNA-Trp [K14235]
KEG31_t11 (64987200): tRNA-Tyr [K14236]
KEG31_t02 (64987192): tRNA-Val [K14237]
